# RNA biosynthesis > RNA polymerase II-dependent transcription > transcription co-activation > TFIId complex > component TAF14

Organism: Lonicera japonica
Source: MapMan bin assignment (PLAZA 5.0)

Genes assigned to this bin (3):
- Lj4A217T67
- Lj9A384T37
- Lj9C386T1

Identifier: 15.3.4.2.9
Parent bin: RNA biosynthesis > RNA polymerase II-dependent transcription > transcription co-activation > TFIId complex
